# Terpenoid backbone biosynthesis - Pontibacter sp. SGAir0037
KEGG pathway pont00900
Organism: Pontibacter sp. SGAir0037 (Prokaryotes > Bacteria > Bacteroidota > Pontibacter)
Projected from a reference pathway through KEGG orthologs, so not all of it need apply to this organism.
Only part of this genome's gene assignments is listed here.
Class: Metabolism > Metabolism of terpenoids and polyketides

[Reactions]
Acetyl-CoA <=> Acetoacetyl-CoA. 2 Acetyl-CoA <=> CoA + Acetoacetyl-CoA (R00238, EC 2.3.1.9). Catalysed by acetyl-CoA C-acetyltransferase: C1N53_03050.
2-C-Methyl-D-erythritol 2,4-cyclodiphosphate => 1-Hydroxy-2-methyl-2-butenyl 4-diphosphate. 2-C-Methyl-D-erythritol 2,4-cyclodiphosphate + 2 Reduced ferredoxin <=> 1-Hydroxy-2-methyl-2-butenyl 4-diphosphate + H2O + 2 Oxidized ferredoxin (R08689, EC 1.17.7.1). Catalysed by (E)-4-hydroxy-3-methylbut-2-enyl-diphosphate synthase: ispG (C1N53_07100).
2-C-Methyl-D-erythritol 2,4-cyclodiphosphate => 1-Hydroxy-2-methyl-2-butenyl 4-diphosphate. 1-Hydroxy-2-methyl-2-butenyl 4-diphosphate + H2O + Oxidized flavodoxin <=> 2-C-Methyl-D-erythritol 2,4-cyclodiphosphate + Reduced flavodoxin (R10859, EC 1.17.7.3). Catalysed by (E)-4-hydroxy-3-methylbut-2-enyl-diphosphate synthase: ispG.
trans,trans-Farnesyl diphosphate => di-trans,poly-cis-Undecaprenyl diphosphate. trans,trans-Farnesyl diphosphate + 8 Isopentenyl diphosphate <=> di-trans,poly-cis-Undecaprenyl diphosphate + 8 Diphosphate (R06447, EC 2.5.1.31). Catalysed by undecaprenyl diphosphate synthase: C1N53_19330.
